Organism: Triticum turgidum
Source: MapMan bin assignment (PLAZA 5.0)

Genes assigned to this bin (2):
- TRITD4Av1G226760
- TRITD4Bv1G180000

MapMan bin: Cytoskeleton organisation > actin and tubulin folding > post-CCT Tubulin folding pathway > TFC tubulin folding cofactors > cofactor (TFC-C)
Identifier: 20.3.3.1.3
Parent bin: Cytoskeleton organisation > actin and tubulin folding > post-CCT Tubulin folding pathway > TFC tubulin folding cofactors
